Glutamine biosynthesis in Pseudorhodobacter turbinis S12M18

Genome GCF_005234135.1 (Alphaproteobacteria); 6 of 6 orthologous groups present.

- GdhA, Glutamate dehydrogenase (COG0334; EC 1.4.1.2;EC 1.4.1.4): EOK75_RS14440 (WP_137194798.1, 451 aa), EOK75_RS16925 (WP_137195193.1, 476 aa)
  L-glutamate + NAD(+) + H2O = 2-oxoglutarate + NH4(+) + NADH + H(+); L-glutamate + NADP(+) + H2O = 2-oxoglutarate + NH4(+) + NADPH + H(+)
- GlnA, Glutamine synthetase (COG0174; EC 6.3.1.2): EOK75_RS00825 (WP_137192177.1, 469 aa), EOK75_RS08835 (WP_137193600.1, 453 aa), EOK75_RS12515 (WP_137194422.1, 451 aa), EOK75_RS12535 (WP_137194426.1, 445 aa), EOK75_RS19895 (WP_137195724.1, 464 aa)
  L-glutamate + NH4(+) + ATP = L-glutamine + ADP + phosphate + H(+)
- GltB1, Glutamate synthase domain 1 (COG0067; EC 1.4.1.13): EOK75_RS10315 (WP_137193872.1, 1513 aa)
  2 L-glutamate + NADP(+) = L-glutamine + 2-oxoglutarate + NADPH + H(+)
- GltB2, Glutamate synthase domain 2 (COG0069; EC 1.4.1.13): EOK75_RS10315 (WP_137193872.1, 1513 aa), EOK75_RS17800 (WP_137195354.1, 550 aa)
  2 L-glutamate + NADP(+) = L-glutamine + 2-oxoglutarate + NADPH + H(+)
- GltB3, Glutamate synthase domain 3 (COG0070; EC 1.4.1.13): EOK75_RS10315 (WP_137193872.1, 1513 aa)
  2 L-glutamate + NADP(+) = L-glutamine + 2-oxoglutarate + NADPH + H(+)
- GltD, NADPH-dependent glutamate synthase small chain (COG0493; EC 1.4.1.13): EOK75_RS10300 (WP_137193869.1, 478 aa), EOK75_RS11015 (WP_137193996.1, 671 aa), EOK75_RS13400 (WP_137194587.1, 440 aa)
  2 L-glutamate + NADP(+) = L-glutamine + 2-oxoglutarate + NADPH + H(+)
